67827.25 (emmamglass/ProbioticsAndWomensHealth): Metabolism of xenobiotics by cytochrome P450
Organism: Citrobacter werkmanii
20 reactions and 19 genes.
The model file names no subsystems; reactions are grouped by the subsystem or pathway that their identifiers have in BiGG, VMH, KEGG or MetaCyc, so a group may be only a fragment of its pathway.
The model names genes by KEGG entries, such as noh:G5V57_32405. These are probably homologs, not this organism's own genes.

1. glutathione-S-transferase (rxn16246_c), EC 2.5.1.18
   2,3-Epoxyaflatoxin B1 + GSH ⇌ Aflatoxin B1exo-8,9-epoxide-GSH  (cytosol)
   Genes: noh:G5V57_32405 or cie:AN232_12310 or cie:AN232_18580 or zpa:C3497_00910 or non:NOS3756_01140 or mrm:A7982_02346 or hsi:BOX17_13615 or cfd:CFNIH1_14315 or rei:IE4771_CH02449 or sjp:SJA_C1-19860 or hoh:Hoch_1299

2. 1,1-Dichloroethylene-Epoxide:Glutathione S-(Chloroepoxyethyl)Transferase [2-(S-Glutathionyl)Acetyl-Chloride-Forming] (rxn04895_c), EC 2.5.1.18
   2,2-Dichlorooxirane + GSH ⇌ 2-(S-Glutathionyl)acetyl chloride + Cl- + H+  (cytosol)
   Genes: noh:G5V57_32405 or cie:AN232_12310 or cie:AN232_18580 or zpa:C3497_00910 or non:NOS3756_01140 or mrm:A7982_02346 or hsi:BOX17_13615 or cfd:CFNIH1_14315 or rei:IE4771_CH02449 or sjp:SJA_C1-19860 or hoh:Hoch_1299

3. Trichloroethene:Glutathione S-(1,2-Dichlorovinyl)Transferase (rxn04903_c), EC 2.5.1.18
   TCE + GSH ⇌ DCVG + H+ + Cl-  (cytosol)
   Genes: noh:G5V57_32405 or cie:AN232_12310 or cie:AN232_18580 or zpa:C3497_00910 or non:NOS3756_01140 or mrm:A7982_02346 or hsi:BOX17_13615 or cfd:CFNIH1_14315 or rei:IE4771_CH02449 or sjp:SJA_C1-19860 or hoh:Hoch_1299

4. 2-(S-Glutathionyl)Acetyl-Chloride:Glutathione 2-(S-Glutathionyl)Acetyltransferase (rxn07181_c), EC 2.5.1.18
   GSH + 2-(S-Glutathionyl)acetyl chloride ⇌ 2-(S-Glutathionyl)acetyl glutathione + H+ + Cl-  (cytosol)
   Genes: noh:G5V57_32405 or cie:AN232_12310 or cie:AN232_18580 or zpa:C3497_00910 or non:NOS3756_01140 or mrm:A7982_02346 or hsi:BOX17_13615 or cfd:CFNIH1_14315 or rei:IE4771_CH02449 or sjp:SJA_C1-19860 or hoh:Hoch_1299

5. Chloroacetyl-Chloride:Glutathione S-Chloroacetyltransferase (rxn04896_c), EC 2.5.1.18
   Chloroacetyl chloride + GSH ⇌ S-(2-Chloroacetyl)glutathione + H+ + Cl-  (cytosol)
   Genes: noh:G5V57_32405 or cie:AN232_12310 or cie:AN232_18580 or zpa:C3497_00910 or non:NOS3756_01140 or mrm:A7982_02346 or hsi:BOX17_13615 or cfd:CFNIH1_14315 or rei:IE4771_CH02449 or sjp:SJA_C1-19860 or hoh:Hoch_1299

6. 1-Nitro-5-Hydroxy-6-Glutathionyl-5,6-Dihydronaphthalene Glutathione-Lyase (Epoxide-Forming) (rxn04832_c), EC 2.5.1.18
   1-Nitronaphthalene-5,6-oxide + GSH ⇌ 1-Nitro-5-hydroxy-6-glutathionyl-5,6-dihydronaphthalene  (cytosol)
   Genes: noh:G5V57_32405 or cie:AN232_12310 or cie:AN232_18580 or zpa:C3497_00910 or non:NOS3756_01140 or mrm:A7982_02346 or hsi:BOX17_13615 or cfd:CFNIH1_14315 or rei:IE4771_CH02449 or sjp:SJA_C1-19860 or hoh:Hoch_1299

7. 1-Nitro-7-Hydroxy-8-Glutathionyl-7,8-Dihydronaphthalene Glutathione-Lyase (Epoxide-Forming) (rxn04830_c), EC 2.5.1.18
   1-Nitronaphthalene-7,8-oxide + GSH ⇌ 1-Nitro-7-hydroxy-8-glutathionyl-7,8-dihydronaphthalene  (cytosol)
   Genes: noh:G5V57_32405 or cie:AN232_12310 or cie:AN232_18580 or zpa:C3497_00910 or non:NOS3756_01140 or mrm:A7982_02346 or hsi:BOX17_13615 or cfd:CFNIH1_14315 or rei:IE4771_CH02449 or sjp:SJA_C1-19860 or hoh:Hoch_1299

8. 2,3-Dihydro-2-S-Glutathionyl-3-Hydroxy Bromobenzene Glutathione-Lyase (Epoxide-Forming) (rxn04873_c), EC 2.5.1.18
   Bromobenzene-2,3-oxide + GSH ⇌ 2,3-Dihydro-2-S-glutathionyl-3-hydroxy bromobenzene  (cytosol)
   Genes: noh:G5V57_32405 or cie:AN232_12310 or cie:AN232_18580 or zpa:C3497_00910 or non:NOS3756_01140 or mrm:A7982_02346 or hsi:BOX17_13615 or cfd:CFNIH1_14315 or rei:IE4771_CH02449 or sjp:SJA_C1-19860 or hoh:Hoch_1299

9. 7,8-dihydro-7-hydroxy-8-S-glutathionyl-benzo[a]pyrene hydrolase (rxn15652_c), EC 2.5.1.18
   Benzo[a]pyrene-cis-7,8-dihydrodiol + GSH ⇌ 7,8-Dihydro-7-hydroxy-8-S-glutathionyl-benzo[a]pyrene + H2O  (cytosol)
   Genes: noh:G5V57_32405 or cie:AN232_12310 or cie:AN232_18580 or zpa:C3497_00910 or non:NOS3756_01140 or mrm:A7982_02346 or hsi:BOX17_13615 or cfd:CFNIH1_14315 or rei:IE4771_CH02449 or sjp:SJA_C1-19860 or hoh:Hoch_1299

10. (1S)-Hydroxy-(2S)-Glutathionyl-1,2-Dihydronaphthalene Glutathione-Lyase (Epoxide-Forming) (rxn04811_c), EC 2.5.1.18
   (1S,2R)-Naphthalene epoxide + GSH ⇌ (1S)-Hydroxy-(2S)-glutathionyl-1,2-dihydronaphthalene  (cytosol)
   Genes: noh:G5V57_32405 or cie:AN232_12310 or cie:AN232_18580 or zpa:C3497_00910 or non:NOS3756_01140 or mrm:A7982_02346 or hsi:BOX17_13615 or cfd:CFNIH1_14315 or rei:IE4771_CH02449 or sjp:SJA_C1-19860 or hoh:Hoch_1299

11. S-(2,2-Dichloro-1-Hydroxy)Ethyl-Glutathione 2,2-Dichloroacetaldehyde-Lyase (Glutathione-Forming) (rxn04894_c), EC 2.5.1.18
   2,2-Dichloroacetaldehyde + GSH ⇌ S-(2,2-Dichloro-1-hydroxy)ethyl glutathione  (cytosol)
   Genes: noh:G5V57_32405 or cie:AN232_12310 or cie:AN232_18580 or zpa:C3497_00910 or non:NOS3756_01140 or mrm:A7982_02346 or hsi:BOX17_13615 or cfd:CFNIH1_14315 or rei:IE4771_CH02449 or sjp:SJA_C1-19860 or hoh:Hoch_1299

12. 4,5-Dihydro-4-Hydroxy-5-S-Glutathionyl-Benzo[A]Pyrene Glutathione-Lyase (Epoxide-Forming) (rxn04886_c), EC 2.5.1.18
   Benzo[a]pyrene-4,5-oxide + GSH ⇌ 4,5-Dihydro-4-hydroxy-5-S-glutathionyl-benzo[a]pyrene  (cytosol)
   Genes: noh:G5V57_32405 or cie:AN232_12310 or cie:AN232_18580 or zpa:C3497_00910 or non:NOS3756_01140 or mrm:A7982_02346 or hsi:BOX17_13615 or cfd:CFNIH1_14315 or rei:IE4771_CH02449 or sjp:SJA_C1-19860 or hoh:Hoch_1299

13. 2-Bromoacetaldehyde:Glutathione S-(Formylmethyl)Transferase (rxn31883_c), EC 2.5.1.18
   2-Bromoacetaldehyde + GSH ⇌ HBr + S-(Formylmethyl)glutathione + H+  (cytosol)
   Genes: noh:G5V57_32405 or cie:AN232_12310 or cie:AN232_18580 or zpa:C3497_00910 or non:NOS3756_01140 or mrm:A7982_02346 or hsi:BOX17_13615 or cfd:CFNIH1_14315 or rei:IE4771_CH02449 or sjp:SJA_C1-19860 or hoh:Hoch_1299

14. 1,2-Dibromoethane:Glutathione Ethylenetransferase (rxn32152_c), EC 2.5.1.18
   1,2-Dibromoethane + GSH ⇌ Glutathione episulfonium ion + H+ + 2 HBr  (cytosol)
   Genes: noh:G5V57_32405 or cie:AN232_12310 or cie:AN232_18580 or zpa:C3497_00910 or non:NOS3756_01140 or mrm:A7982_02346 or hsi:BOX17_13615 or cfd:CFNIH1_14315 or rei:IE4771_CH02449 or sjp:SJA_C1-19860 or hoh:Hoch_1299

15. (1R)-Glutathionyl-(2R)-Hydroxy-1,2-Dihydronaphthalene Glutathione-Lyase (Epoxide-Forming) (rxn04810_c), EC 2.5.1.18
   GSH + (1S,2R)-Naphthalene epoxide ⇌ (1R)-Glutathionyl-(2R)-hydroxy-1,2-dihydronaphthalene  (cytosol)
   Genes: noh:G5V57_32405 or cie:AN232_12310 or cie:AN232_18580 or zpa:C3497_00910 or non:NOS3756_01140 or mrm:A7982_02346 or hsi:BOX17_13615 or cfd:CFNIH1_14315 or rei:IE4771_CH02449 or sjp:SJA_C1-19860 or hoh:Hoch_1299

16. 3,4-Dihydro-3-Hydroxy-4-S-Glutathionyl Bromobenzene Glutathione-Lyase (Epoxide-Forming) (rxn04872_c), EC 2.5.1.18
   Bromobenzene-3,4-oxide + GSH ⇌ 3,4-Dihydro-3-hydroxy-4-S-glutathionyl bromobenzene  (cytosol)
   Genes: noh:G5V57_32405 or cie:AN232_12310 or cie:AN232_18580 or zpa:C3497_00910 or non:NOS3756_01140 or mrm:A7982_02346 or hsi:BOX17_13615 or cfd:CFNIH1_14315 or rei:IE4771_CH02449 or sjp:SJA_C1-19860 or hoh:Hoch_1299

17. 1-Nitro-5-Glutathionyl-6-Hydroxy-5,6-Dihydronaphthalene Glutathione-Lyase (Epoxide-Forming) (rxn04833_c), EC 2.5.1.18
   GSH + 1-Nitronaphthalene-5,6-oxide ⇌ 1-Nitro-5-glutathionyl-6-hydroxy-5,6-dihydronaphthalene  (cytosol)
   Genes: noh:G5V57_32405 or cie:AN232_12310 or cie:AN232_18580 or zpa:C3497_00910 or non:NOS3756_01140 or mrm:A7982_02346 or hsi:BOX17_13615 or cfd:CFNIH1_14315 or rei:IE4771_CH02449 or sjp:SJA_C1-19860 or hoh:Hoch_1299

18. (1R)-Hydroxy-(2R)-Glutathionyl-1,2-Dihydronaphthalene Glutathione-Lyase (Epoxide-Forming) (rxn04809_c), EC 2.5.1.18
   (1R,2S)-Naphthalene epoxide + GSH ⇌ (1R)-Hydroxy-(2R)-glutathionyl-1,2-dihydronaphthalene  (cytosol)
   Genes: noh:G5V57_32405 or cie:AN232_12310 or cie:AN232_18580 or zpa:C3497_00910 or non:NOS3756_01140 or mrm:A7982_02346 or hsi:BOX17_13615 or cfd:CFNIH1_14315 or rei:IE4771_CH02449 or sjp:SJA_C1-19860 or hoh:Hoch_1299

19. 1-Nitro-7-Glutathionyl-8-Hydroxy-7,8-Dihydronaphthalene Glutathione-Lyase (Epoxide-Forming) (rxn04831_c), EC 2.5.1.18
   GSH + 1-Nitronaphthalene-7,8-oxide ⇌ 1-Nitro-7-glutathionyl-8-hydroxy-7,8-dihydronaphthalene  (cytosol)
   Genes: noh:G5V57_32405 or cie:AN232_12310 or cie:AN232_18580 or zpa:C3497_00910 or non:NOS3756_01140 or mrm:A7982_02346 or hsi:BOX17_13615 or cfd:CFNIH1_14315 or rei:IE4771_CH02449 or sjp:SJA_C1-19860 or hoh:Hoch_1299

20. Trichloroethanol:NAD+ oxidoreductase (rxn32682_c), EC 1.1.1.1
   Chloral hydrate + NADH + H+ ⇌ Trichloroethanol + H2O + NAD  (cytosol)
   Genes: trb:HB776_05105 or cfd:CFNIH1_18300 or cfd:CFNIH1_07070 or snz:DC008_01095 or scl:sce0475 or hya:HY04AAS1_1631 or reh:H16_B1699 or rle:pRL100135